MapMan bin: Cell wall organisation > cutin and suberin > cuticular lipid formation > acyl-reduction pathway > wax ester synthase and diacylglycerol acyltransferase
Species: Oryza sativa ssp. indica
Database: MapMan bin assignment (PLAZA 5.0)
Identifier: 21.9.1.6.2
Parent bin: Cell wall organisation > cutin and suberin > cuticular lipid formation > acyl-reduction pathway

Genes assigned to this bin (4):
- OsR498G0101770000.01
- OsR498G0102065000.01
- OsR498G0102065600.01
- OsR498G0511319700.01
